Organism: Ostreococcus lucimarinus
Source: OlucimarinusCyc enzyme list, placed on PMN pathways by enzyme name (computationally predicted pathway/genome database)

Reactions in order:
1. D-galactopyranuronate <=> aldehydo-D-galacturonate (spontaneous)
2. aldehydo-D-galacturonate + NADPH + H+ => L-galactonate + NADP+ (EC 1.1.1.365)
   no enzyme is linked to this step in the database
3. L-galactonate + H+ <=> L-galactono-1,4-lactone + H2O (EC 3.1.1; location: cytosol, periplasm (sensu Gram-negative Bacteria))
   no enzyme is linked to this step in the database
4. 2 oxidized c-type cytochrome + L-galactono-1,4-lactone => L-ascorbate + 2 reduced c-type cytochrome + 3 H+ (EC 1.3.2.3)
   enzyme: L-galactono-1,4-lactone dehydrogenase, encoded by GWEUK.4.149.1

Genes (1): GWEUK.4.149.1

Pathway name: L-ascorbate biosynthesis VII (plants, D-galacturonate pathway)

Identifier: PWY-8143
Pathway class: Ascorbate Biosynthesis
Expected taxonomic range: Viridiplantae
References: PMID 18460785, 9620799, 12954627, 14976233, 14466265, 13363799, 10517845, 12524550, 20691085, 21984649

Summary (from the reference record of this pathway):
General Background L-ascorbate (ascorbic acid, vitamin C) is a reducing agent and antioxidant biosynthesized by plants, eukaryotic algae, some bacteria and many, but not all vertebrates.L-ascorbate is an essential vitamin in the diet of humans, non-human primates and certain other vertebrates that cannot biosynthesize it. These species rely on mechanisms for efficient uptake and recycling of this vitamin (see pathway ascorbate recycling (cytosolic)). A deficiency of vitamin C leads to the disorder scurvy. L-ascorbate is used in the pharmaceutical industry for the production of vitamin supplements, cosmetics and therapeutic preparations. It is also used in the food, beverage and animal feed industries. Reviewed in [PMID 16516325, 17222174]. In photosynthesizing plants and eukaryotic algae L-ascorbate has roles in metabolism, electron transport, the cell cycle and responses to pathogens and abiotic stress. When coupled with its redox system, the ascorbate/glutathione cycle, L-ascorbate can effectively regulate cellular hydrogen peroxide levels (see pathway ascorbate glutathione cycle) [PMID 18460785]. Interestingly, Cyanobacteriota do not possess any of the known enzymes for ascorbate biosynthesis, and minimize photo-oxidative stress using alternative mechanisms, such as peroxiredoxins, catalases and glutathione peroxidases, suggesting that the use of ascorbate evolved after the endosymbiotic acquisition of a cyanobacterial ancestor by a non-photosynthetic eukaryote [PMID 23109712, 25768426]. Ascorbate Biosynthesis in Plants Four different pathways for the biosynthesis of L-ascorbate have been described in plants. • The first plant pathway was suggested in 1998 by Wheeler et al [PMID 9620799]. The pathway starts from GDP-α-D-mannose and proceeds via the key intermediates L-galactopyranose and L-galactono-1,4-lactone (see L-ascorbate biosynthesis I (L-galactose pathway)). • A second pathway, known as the L-gulose pathway, also starts with GDP-α-D-mannose. However, that pathway proceeds via the key intermediates L-gulopyranose and L-gulono-1,4-lactone [PMID 12954627] (see L-ascorbate biosynthesis II (plants, L-gulose pathway)). • A third pathway was described from Fragaria x ananassa (strawberry). In that pathway L-ascorbate is formed from L-galactono-1,4-lactone, as in the first pathway. However, the pathway starts from D-galacturonate, and proceeds via L-galactonate [PMID 13363799, 12524550]. Tracer and feeding studies have also shown conversion of 6-O-methyl-β-D-galacturonate to L-ascorbate. (see L-ascorbate biosynthesis VII (plants, D-galacturonate pathway)). • A fourth pathway suggested that myo-inositol can also be channeled towards the production of L-ascorbate via EC 1.13.99.1, based on the effect of overexpressing the AT4G26260 gene. According to that proposal, D-glucuronate is reduced to L-gulonate, which is converted to L-ascorbate via L-gulono-1,4-lactone [PMID 14976233] (see L-ascorbate biosynthesis VI (plants, myo-inositol pathway)). About This Pathway Back in 1953 Isherwood et al described conversion of 6-O-methyl-β-D-galacturonate to L-ascorbate in Arabidopsis thaliana [PMID 13036892, 13126085]. Radiotracer [PMID 14466265] and biochemical evidence [PMID 13363799] suggested the enzymatic reduction of derivatives of D-galacturonate to L-galactonate by plant extracts. A 1999 study that looked at the biosynthesis of L-ascorbate in Arabidopsis thaliana by incubation with a range of potential biosynthetic precursors, analogs, and inhibitors confirmed that administration of 6-O-methyl-β-D-galacturonate to cultured cells substantially increases their L-ascorbate content [PMID 10517845]. Additional evidence for the existence of this pathway came with the demonstration that overexpression of EC 1.1.1.365, from Fragaria x ananassa (strawberry) in Arabidopsis thaliana plants results in increased levels of L-ascorbate [PMID 12524550]. This pathway utilizes sugars provided by the breakdown of cell walls to form L-ascorbate. The degradation of pectin releases 6-O-methyl-β-D-galacturonate, which is converted into D-galacturonate by methyl esterase. This is supported by the observation that the high L-ascorbate content found in tomato introgression lines IL124 compared with the parental M82 seems to be due to a higher expression of a pectinesterase and two polygalacturonases [PMID 20691085]. This pathway seems to be active mainly during fruit ripening in some species. In tomato, L-ascorbate synthesis in immature green fruit is enhanced only by the supply of L-galactose, whereas in red ripened fruits by feeding with either L-galactose and D-galacturonate [PMID 21984649].
